DNA replication in Mycosarcoma maydis

Class: Genetic information processing. Proteins placed by automatic annotation (unreviewed entries).

Member: ribonucleoside-diphosphate reductase (EC 1.17.4.1). Genes: UMAG_11750 (A0A0D1DSD0)
  a 2'-deoxyribonucleoside 5'-diphosphate + [thioredoxin]-disulfide + H2O = a ribonucleoside 5'-diphosphate + [thioredoxin]-dithiol [RHEA:23252]
